Organism: Paragemmobacter straminiformis. Proteins placed by automatic annotation (unreviewed entries).

Sub-pathway: L-ornithine and urea from L-arginine
Step 1 of 1: arginase (EC 3.5.3.1). Genes: rocF (H7F16_07380, A0A842I6T3)
  L-arginine + H2O = urea + L-ornithine [RHEA:20569]

Pathway: urea cycle (nitrogen metabolism) in Paragemmobacter straminiformis.
